Organism: Acidipropionibacterium virtanenii. Proteins placed by automatic annotation (unreviewed entries).

Sub-pathway: alpha-ribazole from 5,6-dimethylbenzimidazole
Step 1 of 2: nicotinate-nucleotide--dimethylbenzimidazole phosphoribosyltransferase (EC 2.4.2.21). Genes: cobT (JS278_02436, A0A344UWC6)
  5,6-dimethylbenzimidazole + nicotinate beta-D-ribonucleotide = alpha-ribazole 5'-phosphate + nicotinate + H(+) [RHEA:11196]

Pathway: alpha-ribazole biosynthesis (nucleoside biosynthesis) in Acidipropionibacterium virtanenii.
